Aminosugar metabolism in Coprococcus eutactus ERR1022301
Subsystem of AGORA2 Coprococcus eutactus ERR1022301, a genome-scale metabolic model of Coprococcus eutactus ERR1022301, version 2.01. It holds 10 reactions and 12 genes.

1. Hexosaminidase (AHEXASE3), EC 3.2.1.52
   N,N-diacetylchitobiose + H2O ⇌ 2 N-acetyl-D-glucosamine  (cytosol)
   Genes: ERR1022301.contigs.RAST.CDS.553 or ERR1022301.contigs.RAST.CDS.1361

2. N-Acetylglucosamine 2-Epimerase (ACGAM2E), EC 5.1.3.8
   N-acetyl-D-glucosamine ⇌ N-acetyl-D-mannosamine  (cytosol)
   Genes: ERR1022301.contigs.RAST.CDS.405

3. N-Acetyl-D-Mannosamine Kinase (AMANK), EC 2.7.1.60
   N-acetyl-D-mannosamine + ATP → N-acetyl-D-mannosamine 6-phosphate(2-) + ADP + H+  (cytosol)
   Genes: ERR1022301.contigs.RAST.CDS.1568

4. Glutamine-Fructose-6-Phosphate Transaminase (GF6PTA), EC 2.6.1.16
   D-Fructose 6-phosphate + L-glutamine → D-Glucosamine 6-phosphate + L-glutamate  (cytosol)
   Genes: ERR1022301.contigs.RAST.CDS.2145

5. UDP-N-Acetylglucosamine Diphosphorylase (UAGDP), EC 2.7.7.23
   N-Acetyl-D-glucosamine 1-phosphate + H+ + UTP → Diphosphate + UDP-N-acetyl-alpha-D-glucosamine(2-)  (cytosol)
   Genes: ((ERR1022301.contigs.RAST.CDS.146 or ERR1022301.contigs.RAST.CDS.237) and ERR1022301.contigs.RAST.CDS.237) or ERR1022301.contigs.RAST.CDS.2311

6. UDP-N-acetylglucosamine 2-epimerase (UAG2E), EC 5.1.3.14
   UDP-N-acetyl-alpha-D-glucosamine(2-) ⇌ UDP-N-acetyl-D-mannosamine  (cytosol)

7. beta-1,4-N-acetylmannosaminyltransferase (UACMAMAT), EC 2.4.1.187
   UDP-N-acetyl-D-mannosamine + Undecaprenyl diphospho N-acetyl-glucosamine ⇌ N-Acetyl-beta-D-mannosaminyl-1,4-N-acetyl-D- glucosaminyldiphosphoundecaprenol + H+ + UDP  (cytosol)
   Genes: ERR1022301.contigs.RAST.CDS.943

8. UDP-N-Acetylglucosamine 4-Epimerase (UAG4E), EC 5.1.3.7
   UDP-N-acetyl-alpha-D-glucosamine(2-) ⇌ UDP-N-acetyl-D-galactosamine(2-)  (cytosol)
   Genes: ERR1022301.contigs.RAST.CDS.512

9. UDP-N-acetylglucosamine 1-carboxyvinyltransferase (EC 2.5.1.7) (UAGCVT_r)
   Phosphoenolpyruvate + UDP-N-acetyl-alpha-D-glucosamine(2-) ⇌ phosphate + UDP-N-acetyl-3-O-(1-carboxyvinyl)-D-glucosamine  (cytosol)
   Genes: ERR1022301.contigs.RAST.CDS.2136

10. UDPgalactopyranose mutase (UDPGALM), EC 5.4.99.9
   UDP-D-galactose(2-) → UDP-D-galacto-1,4-furanose  (cytosol)
   Genes: ERR1022301.contigs.RAST.CDS.519